Lysine biosynthesis - Shewanella psychrotolerans
KEGG pathway spsj00300
Organism: Shewanella psychrotolerans (Prokaryotes > Bacteria > other Gammaproteobacteria > Shewanella)
Genes are placed on KEGG's reference pathway by orthology. The organism may not use every step.
Only part of this genome's gene assignments is listed here.
Class: Metabolism > Amino acid metabolism

[Lysine biosynthesis, succinyl-DAP pathway, aspartate => lysine (module M00016, complete in this genome)]
1. L-Aspartate => 4-Phospho-L-aspartate. ATP + L-Aspartate <=> ADP + 4-Phospho-L-aspartate (R00480, EC 2.7.2.4). Catalysed by aspartate kinase: lysC (K0I62_03635); bifunctional aspartokinase / homoserine dehydrogenase 1: thrA (K0I62_14650); bifunctional aspartokinase / homoserine dehydrogenase 2: K0I62_02660.
2. 4-Phospho-L-aspartate => L-Aspartate 4-semialdehyde. L-Aspartate 4-semialdehyde + Orthophosphate + NADP+ <=> 4-Phospho-L-aspartate + NADPH + H+ (R02291, EC 1.2.1.11). Catalysed by aspartate-semialdehyde dehydrogenase: K0I62_07975.
3. L-Aspartate 4-semialdehyde => (2S,4S)-4-Hydroxy-2,3,4,5-tetrahydrodipicolinate. L-Aspartate 4-semialdehyde + Pyruvate <=> (2S,4S)-4-Hydroxy-2,3,4,5-tetrahydrodipicolinate + H2O (R10147, EC 4.3.3.7). Catalysed by 4-hydroxy-tetrahydrodipicolinate synthase: dapA (K0I62_10910).
4. (2S,4S)-4-Hydroxy-2,3,4,5-tetrahydrodipicolinate => 2,3,4,5-Tetrahydrodipicolinate. 2,3,4,5-Tetrahydrodipicolinate + NAD+ + H2O <=> (2S,4S)-4-Hydroxy-2,3,4,5-tetrahydrodipicolinate + NADH + H+ (R04198, EC 1.17.1.8). Catalysed by 4-hydroxy-tetrahydrodipicolinate reductase: dapB (K0I62_14025). Alternatively: 2,3,4,5-Tetrahydrodipicolinate + NADP+ + H2O <=> (2S,4S)-4-Hydroxy-2,3,4,5-tetrahydrodipicolinate + NADPH + H+ (R04199, EC 1.17.1.8). Catalysed by 4-hydroxy-tetrahydrodipicolinate reductase: dapB.
5. 2,3,4,5-Tetrahydrodipicolinate => N-Succinyl-2-L-amino-6-oxoheptanedioate. Succinyl-CoA + 2,3,4,5-Tetrahydrodipicolinate + H2O <=> CoA + N-Succinyl-2-L-amino-6-oxoheptanedioate (R04365, EC 2.3.1.117). Catalysed by 2,3,4,5-tetrahydropyridine-2,6-dicarboxylate N-succinyltransferase: dapD (K0I62_06105).
6. N-Succinyl-2-L-amino-6-oxoheptanedioate <=> N-Succinyl-LL-2,6-diaminoheptanedioate. N-Succinyl-LL-2,6-diaminoheptanedioate + 2-Oxoglutarate <=> N-Succinyl-2-L-amino-6-oxoheptanedioate + L-Glutamate (R04475, EC 2.6.1.17). Catalysed by acetylornithine/N-succinyldiaminopimelate aminotransferase: K0I62_02865.
7. N-Succinyl-LL-2,6-diaminoheptanedioate => LL-2,6-Diaminoheptanedioate. N-Succinyl-LL-2,6-diaminoheptanedioate + H2O <=> Succinate + LL-2,6-Diaminoheptanedioate (R02734, EC 3.5.1.18). Catalysed by succinyl-diaminopimelate desuccinylase: dapE (K0I62_10345).
8. LL-2,6-Diaminoheptanedioate <=> meso-2,6-Diaminoheptanedioate (R02735, EC 5.1.1.7). Catalysed by diaminopimelate epimerase: dapF (K0I62_17560).
9. meso-2,6-Diaminoheptanedioate => L-Lysine. meso-2,6-Diaminoheptanedioate <=> L-Lysine + CO2 (R00451, EC 4.1.1.20). Catalysed by diaminopimelate decarboxylase: lysA (K0I62_17565).

[Further reactions]
- meso-2,6-Diaminoheptanedioate => UDP-N-acetylmuramoyl-L-alanyl-gamma-D-glutamyl-meso-2,6-diaminopimelate. ATP + UDP-N-acetylmuramoyl-L-alanyl-D-glutamate + meso-2,6-Diaminoheptanedioate <=> ADP + Orthophosphate + UDP-N-acetylmuramoyl-L-alanyl-gamma-D-glutamyl-meso-2,6-diaminopimelate (R02788, EC 6.3.2.13). Catalysed by UDP-N-acetylmuramoyl-L-alanyl-D-glutamate--2,6-diaminopimelate ligase: murE (K0I62_01930).
- UDP-N-acetylmuramoyl-L-alanyl-gamma-D-glutamyl-meso-2,6-diaminopimelate => UDP-N-acetylmuramoyl-L-alanyl-D-glutamyl-6-carboxy-L-lysyl-D-alanyl-D-alanine. ATP + UDP-N-acetylmuramoyl-L-alanyl-gamma-D-glutamyl-meso-2,6-diaminopimelate + D-Alanyl-D-alanine <=> ADP + Orthophosphate + UDP-N-acetylmuramoyl-L-alanyl-D-glutamyl-6-carboxy-L-lysyl-D-alanyl-D-alanine (R04617, EC 6.3.2.10). Catalysed by UDP-N-acetylmuramoyl-tripeptide--D-alanyl-D-alanine ligase: murF (K0I62_01935).
- L-Homoserine <=> L-Aspartate 4-semialdehyde. L-Homoserine + NAD+ <=> L-Aspartate 4-semialdehyde + NADH + H+ (R01773, EC 1.1.1.3). Catalysed by bifunctional aspartokinase / homoserine dehydrogenase 1: thrA; bifunctional aspartokinase / homoserine dehydrogenase 2: K0I62_02660.
- L-Homoserine <=> L-Aspartate 4-semialdehyde. L-Homoserine + NADP+ <=> L-Aspartate 4-semialdehyde + NADPH + H+ (R01775, EC 1.1.1.3). Catalysed by bifunctional aspartokinase / homoserine dehydrogenase 1: thrA; bifunctional aspartokinase / homoserine dehydrogenase 2: K0I62_02660.

[Modules complete in this genome]
- Lysine biosynthesis, succinyl-DAP pathway, aspartate => lysine (M00016)
